Organism: Brachypodium distachyon
Source: MapMan bin assignment (PLAZA 5.0)

Methylthioadenosine nucleosidase (1):
- LOC100839737 (5'-methylthioadenosine/S-adenosylhomocysteine nucleosidase 2)

Methylthioribose kinase (1):
LOC100837535

Methylthioribose-1-phosphate isomerase (1):
LOC100834960

Trifunctional methylthioribulose-1-phosphate dehydratase/enolase/phosphatase (2):
LOC100828599, LOC100839697

Acireductone dioxygenase (3):
Bradi1g74360 LOC100837759 LOC100828612

MapMan bin: Amino acid metabolism > biosynthesis > aspartate family > aspartate-derived amino acids > methionine > salvage pathway
Identifier: 4.1.2.2.6.4
Parent bin: Amino acid metabolism > biosynthesis > aspartate family > aspartate-derived amino acids > methionine
Child terms with annotated genes: Amino acid metabolism > biosynthesis > aspartate family > aspartate-derived amino acids > methionine > salvage pathway > methylthioadenosine nucleosidase (MTN) (1); Amino acid metabolism > biosynthesis > aspartate family > aspartate-derived amino acids > methionine > salvage pathway > methylthioribose kinase (MTK) (1); Amino acid metabolism > biosynthesis > aspartate family > aspartate-derived amino acids > methionine > salvage pathway > methylthioribose-1-phosphate isomerase (MTI) (1); Amino acid metabolism > biosynthesis > aspartate family > aspartate-derived amino acids > methionine > salvage pathway > trifunctional methylthioribulose-1-phosphate dehydratase/enolase/phosphatase (DEP) (2); Amino acid metabolism > biosynthesis > aspartate family > aspartate-derived amino acids > methionine > salvage pathway > acireductone dioxygenase (ARD) (3)
